# Protein biosynthesis > organelle machinery > peptide deformylation > formylmethionine deformylase (PDF)

Organism: Triticum turgidum
Source: MapMan bin assignment (PLAZA 5.0)

Genes assigned to this bin (4):
TRITD3Bv1G134610, TRITD3Bv1G116770, TRITD3Av1G127660, TRITD3Av1G152270

Identifier: 17.7.6.1
Parent bin: Protein biosynthesis > organelle machinery > peptide deformylation
